Organism: Streptomyces sioyaensis. Proteins placed by automatic annotation (unreviewed entries).

Member: N-acylneuraminate cytidylyltransferase (EC 2.7.7.43). Genes: EST54_27175 (A0A4Q1QK76)
  an N-acylneuraminate + CTP = a CMP-N-acyl-beta-neuraminate + diphosphate [RHEA:11344]

Pathway: N-acetylneuraminate metabolism (amino-sugar metabolism) in Streptomyces sioyaensis.
